EMBL GEMs Labrenzia aggregata RMAR6 6: Glycolysis
Organism: Labrenzia aggregata RMAR6 6
3 reactions and 4 genes.
The model file names no subsystems; reactions are grouped by the subsystem or pathway that their identifiers have in BiGG, VMH, KEGG or MetaCyc, so a group may be only a fragment of its pathway.

1. Dehydrogluconokinase (2DHGLCK), EC 2.7.1.13
   ATP + 2 H+ + 2-Dehydro-D-gluconate -> ADP + 6-Phospho-2-dehydro-D-gluconate  (cytosol)
   Genes: WP_077294264.1

2. Phosphogluconate 2 dehydrogenase (PGLCNDH), EC 1.1.1.43
   NADPH + 6-Phospho-2-dehydro-D-gluconate <-> 6-Phospho-D-gluconate + 2 H+ + NADP+  (cytosol)
   Genes: WP_023002454.1

3. GADktpp, EC 1.1.99.3
   FAD [cytosol] + D-Gluconate [periplasm] <-> FADH2 [cytosol] + 2-Dehydro-D-gluconate [periplasm]
   Genes: WP_023000692.1 and WP_077294435.1

Genes: WP_077294264.1, WP_023000692.1, WP_077294435.1, WP_023002454.1